L-methionine biosynthesis via de novo pathway in Mixta tenebrionis

Class: Amino-acid biosynthesis. Proteins placed by automatic annotation (unreviewed entries).

Sub-pathway: L-homoserine from L-aspartate
Step 1 of 3: aspartate kinase (EC 2.7.2.4). Genes: lysC (FKM52_16495, A0A506V567)
  L-aspartate + ATP = 4-phospho-L-aspartate + ADP [RHEA:23776]
Step 1 of 3: aspartate kinase (EC 2.7.2.4); homoserine dehydrogenase (EC 1.1.1.3). Genes: FKM52_17845 (A0A506V555), thrA (FKM52_04580, A0A506VDH5)
  L-aspartate + ATP = 4-phospho-L-aspartate + ADP [RHEA:23776]
  L-homoserine + NAD(+) = L-aspartate 4-semialdehyde + NADH + H(+) [RHEA:15757]
  L-homoserine + NADP(+) = L-aspartate 4-semialdehyde + NADPH + H(+) [RHEA:15761]
Step 2 of 3: aspartate-semialdehyde dehydrogenase (EC 1.2.1.11). Genes: asd (FKM52_11860, A0A506V807)
  L-aspartate 4-semialdehyde + phosphate + NADP(+) = 4-phospho-L-aspartate + NADPH + H(+) [RHEA:24284]

Sub-pathway: L-methionine from L-homocysteine (MetE route)
Step 1 of 1: 5-methyltetrahydropteroyltriglutamate--homocysteine S-methyltransferase (EC 2.1.1.14). Genes: metE (FKM52_18445, A0A506V223)
  5-methyltetrahydropteroyltri-L-glutamate + L-homocysteine = tetrahydropteroyltri-L-glutamate + L-methionine [RHEA:21196]

Sub-pathway: L-methionine from L-homocysteine (MetH route)
Step 1 of 1: methionine synthase (EC 2.1.1.13). Genes: metH (FKM52_16475, A0A506V6X2)
  (6S)-5-methyl-5,6,7,8-tetrahydrofolate + L-homocysteine = (6S)-5,6,7,8-tetrahydrofolate + L-methionine [RHEA:11172]

Sub-pathway: O-succinyl-L-homoserine from L-homoserine
Step 1 of 1: homoserine O-succinyltransferase (EC 2.3.1.46). Genes: metA (FKM52_16470, A0A506V5W3)
  L-homoserine + succinyl-CoA = O-succinyl-L-homoserine + CoA [RHEA:22008]
